# Pentose and glucuronate interconversions - Flavobacterium azooxidireducens
KEGG pathway faz00040
Organism: Flavobacterium azooxidireducens (Prokaryotes > Bacteria > Bacteroidota > Flavobacterium)
Projected from a reference pathway through KEGG orthologs, so not all of it need apply to this organism.
Class: Metabolism > Carbohydrate metabolism

Galacturonate degradation, bacteria, galacturonate => pyruvate + glyceraldehyde-3P (module M00631, complete in this genome)
Step 1: D-Galacturonate <=> D-Tagaturonate (R01983, EC 5.3.1.12). Catalysed by glucuronate isomerase: uxaC (M0M57_14520).
Step 2: D-Tagaturonate => D-Altronate. D-Altronate + NAD+ <=> D-Tagaturonate + NADH + H+ (R02555, EC 1.1.1.58). Catalysed by tagaturonate reductase: M0M57_14560.
Step 3: D-Altronate => 2-Dehydro-3-deoxy-D-gluconate. D-Altronate <=> 2-Dehydro-3-deoxy-D-gluconate + H2O (R01540, EC 4.2.1.7). Catalysed by altronate hydrolase: M0M57_14565.
Step 4: 2-Dehydro-3-deoxy-D-gluconate <=> 2-Dehydro-3-deoxy-6-phospho-D-gluconate. ATP + 2-Dehydro-3-deoxy-D-gluconate <=> ADP + 2-Dehydro-3-deoxy-6-phospho-D-gluconate (R01541, EC 2.7.1.45). Catalysed by 2-dehydro-3-deoxygluconokinase: M0M57_14530, M0M57_14535.
Step 5: 2-Dehydro-3-deoxy-6-phospho-D-gluconate <=> Pyruvate + D-Glyceraldehyde 3-phosphate. 2-Dehydro-3-deoxy-6-phospho-D-gluconate <=> D-Glyceraldehyde 3-phosphate + Pyruvate (R05605, EC 4.1.2.14). Catalysed by 2-dehydro-3-deoxyphosphogluconate aldolase / (4S)-4-hydroxy-2-oxoglutarate aldolase: M0M57_14545.

Further reactions
- UDP-glucose <=> UDP-glucuronate. UDP-glucose + H2O + 2 NAD+ <=> UDP-glucuronate + 2 NADH + 2 H+ (R00286, EC 1.1.1.22). Catalysed by UDPglucose 6-dehydrogenase: M0M57_00310.
- D-Glucuronate <=> D-Fructuronate (R01482, EC 5.3.1.12). Catalysed by glucuronate isomerase: uxaC.
- 5-Dehydro-4-deoxy-D-glucuronate <=> (4S)-4,6-Dihydroxy-2,5-dioxohexanoate (R04383, EC 5.3.1.17). Catalysed by 4-deoxy-L-threo-5-hexosulose-uronate ketol-isomerase: kduI (M0M57_14510).
- 4-Deoxy-L-threo-hex-4-enopyranuronate <=> 5-Dehydro-4-deoxy-D-glucuronate (R13196, EC 4.2.99.25). Catalysed by unsaturated pyranuronate lyase: M0M57_14525.
- D-Ribulose 5-phosphate <=> D-Xylulose 5-phosphate (R01529, EC 5.1.3.1). Catalysed by ribulose-phosphate 3-epimerase: rpe (M0M57_03485).

Modules complete in this genome
- Galacturonate degradation, bacteria, galacturonate => pyruvate + glyceraldehyde-3P (M00631)
